Cell cycle organisation > germline development > embryogenesis > regulatory factor (GEX1)
Hordeum vulgare, MapMan bin assignment (PLAZA 5.0)

Identifier: 13.7.4.1
Parent bin: Cell cycle organisation > germline development > embryogenesis

Genes assigned to this bin (2):
- Horvu_MOREX_2H01G137100
- Horvu_MOREX_5H01G353200
